Organism: Sphenodon punctatus. Proteins placed by automatic annotation (unreviewed entries).

Sub-pathway: dUMP from dCTP (dUTP route)
Step 2 of 2: dUTP diphosphatase (EC 3.6.1.23). Genes: ENSSPUG00000011878.1 (A0A8D0H463), ENSSPUG00000013127.1 (A0A8D0H8Q0)
  dUTP + H2O = dUMP + diphosphate + H(+) [RHEA:10248]

Pathway: dUMP biosynthesis (pyrimidine metabolism) in Sphenodon punctatus.
